Organism: Methyloceanibacter caenitepidi. Proteins placed by automatic annotation (unreviewed entries).

Sub-pathway: S-adenosyl-L-methionine from L-methionine
Step 1 of 1: methionine adenosyltransferase (EC 2.5.1.6). Genes: metK (GL4_0710, A0A0A8JZC9)
  L-methionine + ATP + H2O = S-adenosyl-L-methionine + phosphate + diphosphate [RHEA:21080]

Pathway: S-adenosyl-L-methionine biosynthesis (amino-acid biosynthesis) in Methyloceanibacter caenitepidi.
